Sphingolipid metabolism in Congzhengia minquanensis
Subsystem of 2763657.3 (emmamglass/ProbioticsAndWomensHealth), a genome-scale metabolic model of Congzhengia minquanensis. It holds 5 reactions and 20 genes.
The model file names no subsystems; reactions are grouped by the subsystem or pathway that their identifiers have in BiGG, VMH, KEGG or MetaCyc, so a group may be only a fragment of its pathway.
Identifiers like csci:HDCHBGLK_02009 are KEGG genes, often of other species, which seem to stand in for this genome's matching genes.

1. R06099 (rxn15402_c), EC 3.2.1.23
   LacCer + H2O <-> alpha-D-Galactose + Glucocerebroside  (cytosol)
   Genes: csci:HDCHBGLK_02009 or lrs:PX52LOC_03356 or sphe:GFH32_12385 or tsc:TSC_c19250 or alus:STSP2_02529

2. D-Glucosyl-N-acylsphingosine glucohydrolase (rxn15218_c), EC 3.2.1.45
   H2O + Glucocerebroside <-> Ceramide + ALPHA-D-GLUCOSE  (cytosol)
   Genes: palb:EJC50_27955

3. Digalactosylceramide galactohydrolase (rxn33707_c), EC 3.2.1.22
   Digalactosylceramide + H2O <-> beta D-Galactose + Cerebroside  (cytosol)
   Genes: pjd:Pjdr2_5454 or hvo:HVO_B0343 or mas:Mahau_1075 or cthd:CDO33_10450

4. Acylneuraminyl hydrolase (rxn15443_c), EC 3.2.1.18
   Cerebroside + 5-acetamido-3,5-dideoxy-D-glycero-beta-D-galacto-non-2-ulopyranosonate <-> GM4 + H2O  (cytosol)
   Genes: rul:UC8_36620 or bvo:Pan97_18740 or nso:NIASO_10815 or muh:HYN43_014575 or mgk:FSB76_28235 or abao:BEQ56_05740 or erm:EYR00_12930

5. Sulfatide sulfohydrolase (rxn06798_c), EC 3.1.6.1, 3.1.6.8
   Sulfatide + H2O <-> Sulfate + H+ + Cerebroside  (cytosol)
   Genes: vir:X953_15095 or gog:C1280_29950 or mff:MFFC18_48050

Genes: rul:UC8_36620, bvo:Pan97_18740, nso:NIASO_10815, muh:HYN43_014575, mgk:FSB76_28235, abao:BEQ56_05740, erm:EYR00_12930, csci:HDCHBGLK_02009, lrs:PX52LOC_03356, sphe:GFH32_12385, tsc:TSC_c19250, alus:STSP2_02529, pjd:Pjdr2_5454, hvo:HVO_B0343, mas:Mahau_1075, cthd:CDO33_10450, vir:X953_15095, gog:C1280_29950, mff:MFFC18_48050, palb:EJC50_27955